MapMan bin: Protein homeostasis > protein quality control > ER Quality Control (ERQC) machinery > BiP chaperone system > nucleotide exchange factor (Sil1)
Species: Panicum hallii
Database: MapMan bin assignment (PLAZA 5.0)
Identifier: 19.1.1.2.6
Parent bin: Protein homeostasis > protein quality control > ER Quality Control (ERQC) machinery > BiP chaperone system

Genes assigned to this bin (2):
- Pahal.2G214500
- Pahal.2G328700
